Pathway: Homologous recombination - Fretibacter rubidus
KEGG pathway frb03440
Organism: Fretibacter rubidus (Prokaryotes > Bacteria > Alphaproteobacteria > Fretibacter)
The steps and any description are KEGG's general ones. This genome's genes are matched to them by orthology.
Only part of this genome's gene assignments is listed here.
Class: Genetic Information Processing > Replication and repair

Homologous recombination (HR) is essential for the accurate repair of DNA double-strand breaks (DSBs), potentially lethal lesions. HR takes place in the late S-G2 phase of the cell cycle and involves the generation of a single-stranded region of DNA, followed by strand invasion, formation of a Holliday junction, DNA synthesis using the intact strand as a template, branch migration and resolution. It is investigated that RecA/Rad51 family proteins play a central role. The breast cancer susceptibility protein Brca2 and the RecQ helicase BLM (Bloom syndrome mutated) are tumor suppressors that maintain genome integrity, at least in part, through HR.

Genes
pnp (AB6B37_13510): polyribonucleotide nucleotidyltransferase [K00962; EC 2.7.7.8]
ruvC (AB6B37_04480): crossover junction endodeoxyribonuclease RuvC [K01159; EC 3.1.21.10]
dnaG (AB6B37_08870): DNA primase [K02316; EC 2.7.7.101]
polA (AB6B37_01205): DNA polymerase I [K02335; EC 2.7.7.7]
dnaE (AB6B37_05975): DNA polymerase III subunit alpha [K02337; EC 2.7.7.7]
dnaN (AB6B37_00010): DNA polymerase III subunit beta [K02338; EC 2.7.7.7]
holA (AB6B37_14435): DNA polymerase III subunit delta [K02340; EC 2.7.7.7]
dnaQ (AB6B37_14590): DNA polymerase III subunit epsilon [K02342; EC 2.7.7.7]
ssb (AB6B37_09240): single-strand DNA-binding protein [K03111]
ruvB (AB6B37_10170): holliday junction DNA helicase RuvB [K03551; EC 5.6.2.4]
recA (AB6B37_09455): recombination protein RecA [K03553]
recO (AB6B37_07515): DNA repair protein RecO (recombination protein O) [K03584]
recF (AB6B37_00015): DNA replication and repair protein RecF [K03629]
recN (AB6B37_09045): DNA repair protein RecN (Recombination protein N) [K03631]
recQ (AB6B37_11675): ATP-dependent DNA helicase RecQ [K03654; EC 5.6.2.4]
recG (AB6B37_05190): ATP-dependent DNA helicase RecG [K03655; EC 5.6.2.4]
AB6B37_09355: ATP-dependent helicase [K03657; EC 5.6.2.4]
recJ (AB6B37_04670): single-stranded-DNA-specific exonuclease [K07462; EC 3.1.-.-]
addA (AB6B37_01010): ATP-dependent helicase/nuclease subunit A [K16898; EC 5.6.2.4, 3.1.-.-]
addB (AB6B37_01005): ATP-dependent helicase/nuclease subunit B [K16899; EC 5.6.2.4, 3.1.-.-]
